Organism: Brassica rapa
Source: MapMan bin assignment (PLAZA 5.0)

Genes assigned to this bin (4):
BraA09t41584Z, BraA01t04546Z, BraA05t23079Z, BraA09t35838Z

MapMan bin: Cytoskeleton organisation > nuclear dynamics > nuclear envelope to cytoskeleton bridging > actin cytoskeleton connecting factor (SINE)
Identifier: 20.4.1.1
Parent bin: Cytoskeleton organisation > nuclear dynamics > nuclear envelope to cytoskeleton bridging
